Reactions with no subsystem in Oceanobacillus sp. 143 (part 2 of 4)
Subsystem of Oceanobacillus_SEED_model (itsamit/GCM), a genome-scale metabolic model of Oceanobacillus sp. 143. It holds 468 reactions and 452 genes.

149. 12-methyl-tridecanoyl-ACP:[acyl-carrier-protein] transferase (rxn05455_c0), EC 2.3.1.0
   CoA + 2 H+ + 12-methyl-tridecanoyl-ACP <-> fa1coa + ACP  (cytosol_0)
   Genes: fig|6666666.1000604.peg.2864 or fig|6666666.1000604.peg.2865 or fig|6666666.1000604.peg.2863

150. isotetradecanoyl-glycerol-3-phosphate O-acyltransferase (rxn10207_c0), EC 2.3.1.15
   Glycerol-3-phosphate + fa1coa -> CoA + 1-isotetradecanoyl-sn-glycerol 3-phosphate  (cytosol_0)
   Genes: unknown gene and (fig|6666666.1000604.peg.826 or fig|6666666.1000604.peg.827)

151. 15-methyl-hexa-decanoyl-ACP:[acyl-carrier-protein] transferase (rxn05454_c0), EC 2.3.1.0
   CoA + 2 H+ + 15-methyl-hexa-decanoyl-ACP <-> fa11coa + ACP  (cytosol_0)
   Genes: fig|6666666.1000604.peg.2863 or fig|6666666.1000604.peg.2864 or fig|6666666.1000604.peg.2865

152. 3-methylbutanoyl-CoA:[acyl-carrier-protein] transferase (rxn05383_c0), EC 2.3.1.0
   Isovaleryl-CoA + ACP <-> CoA + H+ + isovaleryl-ACP  (cytosol_0)
   Genes: fig|6666666.1000604.peg.2863 or fig|6666666.1000604.peg.2864 or fig|6666666.1000604.peg.2865

153. 3-methylbutanoyl-ACP:malonyl-[acyl-carrier-protein] C-acyltransferase (decarboxylating) (rxn05384_c0), EC 2.3.1.0
   Malonyl-acyl-carrierprotein- + isovaleryl-ACP -> CO2 + ACP + 5-methyl-3-oxo-hexanoyl-ACP  (cytosol_0)
   Genes: (fig|6666666.1000604.peg.468 or fig|6666666.1000604.peg.2374 or fig|6666666.1000604.peg.2373 or fig|6666666.1000604.peg.467 or fig|6666666.1000604.peg.1218) and fig|6666666.1000604.peg.2375

154. 5-methyl-3-oxo-hexanoyl-ACP:NADP+ oxidoreductase (rxn05385_c0), EC 1.1.1.0
   NADPH + 5-methyl-3-oxo-hexanoyl-ACP + H+ -> NADP + 5-methyl-3-hydroxy-hexanoyl-ACP  (cytosol_0)
   Genes: unknown gene

155. 5-methyl-3-hydroxy-hexanoyl-ACP hydro-lyase (rxn05386_c0), EC 4.2.1.0
   5-methyl-3-hydroxy-hexanoyl-ACP -> 5-methyl-trans-hex-2-enoyl-ACP + H2O  (cytosol_0)
   Genes: unknown gene

156. 5-methyl-trans-hex-2-enoyl-ACP:NAD+ oxidoreductase (A-specific) (rxn05439_c0), EC 1.3.1.0
   NADH + H+ + 5-methyl-trans-hex-2-enoyl-ACP -> NAD + 5-methyl-hexanoyl-ACP  (cytosol_0)
   Genes: fig|6666666.1000604.peg.301

157. 5-methyl-hexanoyl-ACP:malonyl-[acyl-carrier-protein] C-acyltransferase (decarboxylating) (rxn05388_c0), EC 2.3.1.0
   Malonyl-acyl-carrierprotein- + 5-methyl-hexanoyl-ACP -> CO2 + ACP + 7-methyl-3-oxo-octanoyl-ACP  (cytosol_0)
   Genes: (fig|6666666.1000604.peg.468 or fig|6666666.1000604.peg.467 or fig|6666666.1000604.peg.1218 or fig|6666666.1000604.peg.2374 or fig|6666666.1000604.peg.2373) and fig|6666666.1000604.peg.2375

158. 7-methyl-3-oxo-octanoyl-ACP:NADP+ oxidoreductase (rxn05389_c0), EC 1.1.1.0
   7-methyl-3-oxo-octanoyl-ACP + H+ + NADPH -> NADP + 7-methyl-3-hydroxy-octanoyl-ACP  (cytosol_0)
   Genes: unknown gene

159. 7-methyl-3-hydroxy-octanoyl-ACP hydro-lyase (rxn05390_c0), EC 4.2.1.0
   7-methyl-3-hydroxy-octanoyl-ACP -> H2O + 7-methyl-trans-oct-2-enoyl-ACP  (cytosol_0)
   Genes: unknown gene

160. 7-methyl-trans-oct-2-enoyl-ACP:NAD+ oxidoreductase (A-specific) (rxn05440_c0), EC 1.3.1.0
   NADH + H+ + 7-methyl-trans-oct-2-enoyl-ACP -> NAD + 7-methyl-octanoyl-ACP  (cytosol_0)
   Genes: fig|6666666.1000604.peg.301

161. 7-methyl-octanoyl-ACP:malonyl-[acyl-carrier-protein] C-acyltransferase (decarboxylating) (rxn05392_c0), EC 2.3.1.0
   Malonyl-acyl-carrierprotein- + 7-methyl-octanoyl-ACP -> CO2 + ACP + 9-methyl-3-oxo-decanoyl-ACP  (cytosol_0)
   Genes: fig|6666666.1000604.peg.2375 and (fig|6666666.1000604.peg.468 or fig|6666666.1000604.peg.2374 or fig|6666666.1000604.peg.2373 or fig|6666666.1000604.peg.467 or fig|6666666.1000604.peg.1218)

162. 9-methyl-3-oxo-decanoyl-ACP:NADP+ oxidoreductase (rxn05393_c0), EC 1.1.1.0
   9-methyl-3-oxo-decanoyl-ACP + H+ + NADPH -> 9-methyl-3-hydroxy-decanoyl-ACP + NADP  (cytosol_0)
   Genes: unknown gene

163. 9-methyl-3-hydroxy-decanoyl-ACP hydro-lyase (rxn05394_c0), EC 4.2.1.0
   9-methyl-3-hydroxy-decanoyl-ACP -> H2O + 9-methyl-trans-dec-2-enoyl-ACP  (cytosol_0)
   Genes: unknown gene

164. 9-methyl-trans-dec-2-enoyl-ACP:NAD+ oxidoreductase (A-specific) (rxn05441_c0), EC 1.3.1.0
   NADH + H+ + 9-methyl-trans-dec-2-enoyl-ACP -> NAD + 9-methyl-decanoyl-ACP  (cytosol_0)
   Genes: fig|6666666.1000604.peg.301

165. 9-methyl-decanoyl-ACP:malonyl-[acyl-carrier-protein] C-acyltransferase (decarboxylating) (rxn05396_c0), EC 2.3.1.0
   Malonyl-acyl-carrierprotein- + 9-methyl-decanoyl-ACP -> CO2 + ACP + 11-methyl-3-oxo-dodecanoyl-ACP  (cytosol_0)
   Genes: fig|6666666.1000604.peg.2375 and (fig|6666666.1000604.peg.1218 or fig|6666666.1000604.peg.467 or fig|6666666.1000604.peg.2373 or fig|6666666.1000604.peg.2374 or fig|6666666.1000604.peg.468)

166. 11-methyl-3-oxo-dodecanoyl-ACP:NADP+ oxidoreductase (rxn05397_c0), EC 1.1.1.0
   NADPH + H+ + 11-methyl-3-oxo-dodecanoyl-ACP -> 11-methyl-3-hydroxy-dodecanoyl-ACP + NADP  (cytosol_0)
   Genes: unknown gene

167. 11-methyl-3-hydroxy-dodecanoyl-ACP hydro-lyase (rxn05398_c0), EC 4.2.1.0
   11-methyl-3-hydroxy-dodecanoyl-ACP -> 11-methyl-trans-dodec-2-enoyl-ACP + H2O  (cytosol_0)
   Genes: unknown gene

168. 11-methyl-trans-dodec-2-enoyl-ACP:NAD+ oxidoreductase (A-specific) (rxn05442_c0), EC 1.3.1.0
   NADH + H+ + 11-methyl-trans-dodec-2-enoyl-ACP -> NAD + 11-methyl-dodecanoyl-ACP  (cytosol_0)
   Genes: fig|6666666.1000604.peg.301

169. 11-methyl-dodecanoyl-ACP:malonyl-[acyl-carrier-protein] C-acyltransferase (decarboxylating) (rxn05400_c0), EC 2.3.1.0
   Malonyl-acyl-carrierprotein- + 11-methyl-dodecanoyl-ACP -> CO2 + ACP + 13-methyl-3-oxo-tetra-decanoyl-ACP  (cytosol_0)
   Genes: fig|6666666.1000604.peg.2375 and (fig|6666666.1000604.peg.2373 or fig|6666666.1000604.peg.2374 or fig|6666666.1000604.peg.1218 or fig|6666666.1000604.peg.467 or fig|6666666.1000604.peg.468)

170. 13-methyl-3-oxo-tetra-decanoyl-ACP:NADP+ oxidoreductase (rxn05401_c0), EC 1.1.1.0
   H+ + 13-methyl-3-oxo-tetra-decanoyl-ACP + NADPH -> NADP + 13-methyl-3-hydroxy-tetra-decanoyl-ACP  (cytosol_0)
   Genes: unknown gene

171. 13-methyl-3-hydroxy-tetra-decanoyl-ACP hydro-lyase (rxn05402_c0), EC 4.2.1.0
   13-methyl-3-hydroxy-tetra-decanoyl-ACP -> H2O + 13-methyl-trans-tetra-dec-2-enoyl-ACP  (cytosol_0)
   Genes: unknown gene

172. 13-methyl-trans-tetra-dec-2-enoyl-ACP:NAD+ oxidoreductase (A-specific) (rxn05443_c0), EC 1.3.1.0
   NADH + H+ + 13-methyl-trans-tetra-dec-2-enoyl-ACP -> NAD + 13-methyl-tetra-decanoyl-ACP  (cytosol_0)
   Genes: fig|6666666.1000604.peg.301

173. 13-methyl-tetra-decanoyl-ACP:malonyl-[acyl-carrier-protein] C-acyltransferase (decarboxylating) (rxn05404_c0), EC 2.3.1.0
   Malonyl-acyl-carrierprotein- + 13-methyl-tetra-decanoyl-ACP -> CO2 + ACP + 15-methyl-3-oxo-hexa-decanoyl-ACP  (cytosol_0)
   Genes: (fig|6666666.1000604.peg.468 or fig|6666666.1000604.peg.2373 or fig|6666666.1000604.peg.2374 or fig|6666666.1000604.peg.1218 or fig|6666666.1000604.peg.467) and fig|6666666.1000604.peg.2375

174. 15-methyl-3-oxo-hexa-decanoyl-ACP:NADP+ oxidoreductase (rxn05405_c0), EC 1.1.1.0
   NADPH + H+ + 15-methyl-3-oxo-hexa-decanoyl-ACP -> NADP + 15-methyl-3-hydroxy-hexa-decanoyl-ACP  (cytosol_0)
   Genes: unknown gene

175. 15-methyl-3-hydroxy-hexa-decanoyl-ACP hydro-lyase (rxn05406_c0), EC 4.2.1.0
   15-methyl-3-hydroxy-hexa-decanoyl-ACP -> 15-methyl-trans-hexa-dec-2-enoyl-ACP + H2O  (cytosol_0)
   Genes: unknown gene

176. 15-methyl-trans-hexa-dec-2-enoyl-ACP:NAD+ oxidoreductase (A-specific) (rxn05444_c0), EC 1.3.1.0
   NADH + H+ + 15-methyl-trans-hexa-dec-2-enoyl-ACP -> NAD + 15-methyl-hexa-decanoyl-ACP  (cytosol_0)
   Genes: fig|6666666.1000604.peg.301

177. 4-methyl-3-oxo-hexanoyl-ACP:NADP+ oxidoreductase (rxn05360_c0), EC 1.1.1.0
   NADPH + H+ + 4-methyl-3-oxo-hexanoyl-ACP -> 4-methyl-3-hydroxy-hexanoyl-ACP + NADP  (cytosol_0)
   Genes: unknown gene

178. 4-methyl-3-hydroxy-hexanoyl-ACP hydro-lyase (rxn05361_c0), EC 4.2.1.0
   4-methyl-3-hydroxy-hexanoyl-ACP -> H2O + 4-methyl-trans-hex-2-enoyl-ACP  (cytosol_0)
   Genes: unknown gene

179. 4-methyl-trans-hex-2-enoyl-ACP:NAD+ oxidoreductase (A-specific) (rxn05433_c0), EC 1.3.1.0
   NADH + H+ + 4-methyl-trans-hex-2-enoyl-ACP -> NAD + 4-methyl-hexanoyl-ACP  (cytosol_0)
   Genes: fig|6666666.1000604.peg.301

180. 4-methyl-hexanoyl-ACP:malonyl-[acyl-carrier-protein] C-acyltransferase (decarboxylating) (rxn05363_c0), EC 2.3.1.0
   Malonyl-acyl-carrierprotein- + 4-methyl-hexanoyl-ACP -> CO2 + ACP + 6-methyl-3-oxo-octanoyl-ACP  (cytosol_0)
   Genes: fig|6666666.1000604.peg.2375 and (fig|6666666.1000604.peg.2374 or fig|6666666.1000604.peg.2373 or fig|6666666.1000604.peg.467 or fig|6666666.1000604.peg.1218 or fig|6666666.1000604.peg.468)

181. 6-methyl-3-oxo-octanoyl-ACP:NADP+ oxidoreductase (rxn05364_c0), EC 1.1.1.0
   H+ + NADPH + 6-methyl-3-oxo-octanoyl-ACP -> NADP + 6-methyl-3-hydroxy-octanoyl-ACP  (cytosol_0)
   Genes: unknown gene

182. 6-methyl-3-hydroxy-octanoyl-ACP hydro-lyase (rxn05365_c0), EC 4.2.1.0
   6-methyl-3-hydroxy-octanoyl-ACP -> 6-methyl-trans-oct-2-enoyl-ACP + H2O  (cytosol_0)
   Genes: unknown gene

183. 6-methyl-trans-oct-2-enoyl-ACP:NAD+ oxidoreductase (A-specific) (rxn05434_c0), EC 1.3.1.0
   NADH + H+ + 6-methyl-trans-oct-2-enoyl-ACP -> NAD + 6-methyl-octanoyl-ACP  (cytosol_0)
   Genes: fig|6666666.1000604.peg.301

184. 6-methyl-octanoyl-ACP:malonyl-[acyl-carrier-protein] C-acyltransferase (decarboxylating) (rxn05367_c0), EC 2.3.1.0
   Malonyl-acyl-carrierprotein- + 6-methyl-octanoyl-ACP -> CO2 + ACP + 8-methyl-3-oxo-decanoyl-ACP  (cytosol_0)
   Genes: (fig|6666666.1000604.peg.2373 or fig|6666666.1000604.peg.2374 or fig|6666666.1000604.peg.1218 or fig|6666666.1000604.peg.467 or fig|6666666.1000604.peg.468) and fig|6666666.1000604.peg.2375

185. 8-methyl-3-oxo-decanoyl-ACP:NADP+ oxidoreductase (rxn05368_c0), EC 1.1.1.0
   H+ + NADPH + 8-methyl-3-oxo-decanoyl-ACP -> NADP + 8-methyl-3-hydroxy-decanoyl-ACP  (cytosol_0)
   Genes: unknown gene

186. 8-methyl-3-hydroxy-decanoyl-ACP hydro-lyase (rxn05369_c0), EC 4.2.1.0
   8-methyl-3-hydroxy-decanoyl-ACP -> H2O + 8-methyl-trans-dec-2-enoyl-ACP  (cytosol_0)
   Genes: unknown gene

187. 8-methyl-trans-dec-2-enoyl-ACP:NAD+ oxidoreductase (A-specific) (rxn05435_c0), EC 1.3.1.0
   NADH + H+ + 8-methyl-trans-dec-2-enoyl-ACP -> NAD + 8-methyl-decanoyl-ACP  (cytosol_0)
   Genes: fig|6666666.1000604.peg.301

188. 8-methyl-decanoyl-ACP:malonyl-[acyl-carrier-protein] C-acyltransferase (decarboxylating) (rxn05371_c0), EC 2.3.1.0
   Malonyl-acyl-carrierprotein- + 8-methyl-decanoyl-ACP -> CO2 + ACP + 10-methyl-3-oxo-dodecanoyl-ACP  (cytosol_0)
   Genes: (fig|6666666.1000604.peg.467 or fig|6666666.1000604.peg.1218 or fig|6666666.1000604.peg.2374 or fig|6666666.1000604.peg.2373 or fig|6666666.1000604.peg.468) and fig|6666666.1000604.peg.2375

189. 10-methyl-3-oxo-dodecanoyl-ACP:NADP+ oxidoreductase (rxn05372_c0), EC 1.1.1.0
   H+ + NADPH + 10-methyl-3-oxo-dodecanoyl-ACP -> 10-methyl-3-hydroxy-dodecanoyl-ACP + NADP  (cytosol_0)
   Genes: unknown gene

190. 10-methyl-3-hydroxy-dodecanoyl-ACP hydro-lyase (rxn05373_c0), EC 4.2.1.0
   10-methyl-3-hydroxy-dodecanoyl-ACP -> H2O + 10-methyl-trans-dodec-2-enoyl-ACP  (cytosol_0)
   Genes: unknown gene

191. 10-methyl-trans-dodec-2-enoyl-ACP:NAD+ oxidoreductase (A-specific) (rxn05436_c0), EC 1.3.1.0
   NADH + H+ + 10-methyl-trans-dodec-2-enoyl-ACP -> NAD + 10-methyl-dodecanoyl-ACP  (cytosol_0)
   Genes: fig|6666666.1000604.peg.301

192. 10-methyl-dodecanoyl-ACP:malonyl-[acyl-carrier-protein] C-acyltransferase (decarboxylating) (rxn05375_c0), EC 2.3.1.0
   Malonyl-acyl-carrierprotein- + 10-methyl-dodecanoyl-ACP -> CO2 + ACP + 12-methyl-3-oxo-tetra-decanoyl-ACP  (cytosol_0)
   Genes: fig|6666666.1000604.peg.2375 and (fig|6666666.1000604.peg.467 or fig|6666666.1000604.peg.1218 or fig|6666666.1000604.peg.2374 or fig|6666666.1000604.peg.2373 or fig|6666666.1000604.peg.468)

193. 12-methyl-3-oxo-tetra-decanoyl-ACP:NADP+ oxidoreductase (rxn05376_c0), EC 1.1.1.0
   12-methyl-3-oxo-tetra-decanoyl-ACP + NADPH + H+ -> NADP + 12-methyl-3-hydroxy-tetra-decanoyl-ACP  (cytosol_0)
   Genes: unknown gene

194. 12-methyl-3-hydroxy-tetra-decanoyl-ACP hydro-lyase (rxn05377_c0), EC 4.2.1.0
   12-methyl-3-hydroxy-tetra-decanoyl-ACP -> H2O + 12-methyl-trans-tetra-dec-2-enoyl-ACP  (cytosol_0)
   Genes: unknown gene

195. 12-methyl-trans-tetra-dec-2-enoyl-ACP:NAD+ oxidoreductase (A-specific) (rxn05437_c0), EC 1.3.1.0
   NADH + H+ + 12-methyl-trans-tetra-dec-2-enoyl-ACP -> NAD + 12-methyl-tetra-decanoyl-ACP  (cytosol_0)
   Genes: fig|6666666.1000604.peg.301

196. 12-methyl-tetra-decanoyl-ACP:malonyl-[acyl-carrier-protein] C-acyltransferase (decarboxylating) (rxn05379_c0), EC 2.3.1.0
   Malonyl-acyl-carrierprotein- + 12-methyl-tetra-decanoyl-ACP -> CO2 + ACP + 14-methyl-3-oxo-hexa-decanoyl-ACP  (cytosol_0)
   Genes: (fig|6666666.1000604.peg.2374 or fig|6666666.1000604.peg.2373 or fig|6666666.1000604.peg.467 or fig|6666666.1000604.peg.1218 or fig|6666666.1000604.peg.468) and fig|6666666.1000604.peg.2375

197. 14-methyl-3-oxo-hexa-decanoyl-ACP:NADP+ oxidoreductase (rxn05380_c0), EC 1.1.1.0
   NADPH + 14-methyl-3-oxo-hexa-decanoyl-ACP + H+ -> 14-methyl-3-hydroxy-hexa-decanoyl-ACP + NADP  (cytosol_0)
   Genes: unknown gene

198. 14-methyl-3-hydroxy-hexa-decanoyl-ACP hydro-lyase (rxn05381_c0), EC 4.2.1.0
   14-methyl-3-hydroxy-hexa-decanoyl-ACP -> H2O + 14-methyl-trans-hexa-dec-2-enoyl-ACP  (cytosol_0)
   Genes: unknown gene

199. 14-methyl-trans-hexa-dec-2-enoyl-ACP:NAD+ oxidoreductase (A-specific) (rxn05438_c0), EC 1.3.1.0
   NADH + H+ + 14-methyl-trans-hexa-dec-2-enoyl-ACP -> NAD + 14-methyl-hexa-decanoyl-ACP  (cytosol_0)
   Genes: fig|6666666.1000604.peg.301

200. Lysophospholipase L1 (2-acylglycerophosphotidate, n-C18:0) (periplasm) (rxn08801_c0), EC 3.1.1.5
   H2O + 1-octadecanoyl-sn-glycerol <-> H+ + Glycerol-3-phosphate + ocdca  (cytosol_0)
   Genes: fig|6666666.1000604.peg.4487

201. Phosphatidylglycerol synthase (n-C16:0) (rxn09111_c0), EC 2.7.8.5
   Glycerol-3-phosphate + CDP-1,2-dihexadecanoylglycerol <-> CMP + Phosphatidylglycerophosphate  (cytosol_0)
   Genes: fig|6666666.1000604.peg.3041

202. Phosphatidylglycerol synthase (n-C18:1) (rxn09114_c0), EC 2.7.8.5
   Glycerol-3-phosphate + CDP-1,2-dioctadec-11-enoylglycerol <-> CMP + Phosphatidylglycerophosphate  (cytosol_0)
   Genes: fig|6666666.1000604.peg.3041

203. Lysophospholipase L2 (2-acylglycerophosphotidate, n-C18:0) (rxn08822_c0), EC 3.1.1.5
   H2O + 2-octadecanoyl-sn-glycerol <-> 2 H+ + Glycerol-3-phosphate + ocdca  (cytosol_0)
   Genes: fig|6666666.1000604.peg.4487

204. isohexadecanoyl-CDPdiacylglycerol:sn-glycerol-3-phosphate 3-phosphatidyltransferase (rxn10264_c0), EC 2.7.8.5
   Glycerol-3-phosphate + CDP-1,2-diisohexadecanoylglycerol <-> CMP + Diisohexadecanoylphosphatidylglycerophosphate  (cytosol_0)
   Genes: fig|6666666.1000604.peg.3041

205. Lysophospholipase L2 (2-acylglycerophosphotidate, n-C16:1) (rxn08821_c0), EC 3.1.1.5
   H2O + 2-hexadec-9-enoyl-sn-glycerol <-> 2 H+ + Glycerol-3-phosphate + hexadecenoate  (cytosol_0)
   Genes: fig|6666666.1000604.peg.4487

206. glycerol-3-phosphate acyltransferase (C12:0) (rxn08546_c0), EC 2.3.1.15
   Glycerol-3-phosphate + Dodecanoyl-ACP -> ACP + 1-dodecanoyl-sn-glycerol  (cytosol_0)
   Genes: unknown gene and (fig|6666666.1000604.peg.827 or fig|6666666.1000604.peg.826)

207. glycerol-3-phosphate dehydrogenase (menaquinone-8) (rxn08557_c0), EC 1.1.99.5
   Glycerol-3-phosphate + Menaquinone -> Glycerone-phosphate + Menaquinol  (cytosol_0)
   Genes: fig|6666666.1000604.peg.4560 or fig|6666666.1000604.peg.4559 or fig|6666666.1000604.peg.4558 or fig|6666666.1000604.peg.4561

208. Glycerone phosphate phosphohydrolase (alkaline optimum) (rxn00743_c0), EC 3.1.3.1, 3.1.3.2
   H2O + Glycerone-phosphate -> Phosphate + Glycerone  (cytosol_0)
   Genes: fig|6666666.1000604.peg.1120 or fig|6666666.1000604.peg.5730 or fig|6666666.1000604.peg.4424 or fig|6666666.1000604.peg.1119

209. fumarate reductase (rxn08527_c0), EC 1.3.99.1
   Fumarate + Menaquinol <-> Succinate + Menaquinone  (cytosol_0)
   Genes: fig|6666666.1000604.peg.3895 or fig|6666666.1000604.peg.3896 or unknown genes and fig|6666666.1000604.peg.3897 and unknown genes or (fig|6666666.1000604.peg.3894 and (fig|6666666.1000604.peg.3896 or fig|6666666.1000604.peg.3895))

210. fumarate reductase (rxn08528_c0), EC 1.3.99.1
   Fumarate + 2-Demethylmenaquinol <-> Succinate + 2-Demethylmenaquinone  (cytosol_0)
   Genes: fig|6666666.1000604.peg.3895 or fig|6666666.1000604.peg.3896 or unknown genes and fig|6666666.1000604.peg.3897 and unknown genes or ((fig|6666666.1000604.peg.3895 or fig|6666666.1000604.peg.3896) and fig|6666666.1000604.peg.3894)

211. quinone reductase (rxn08976_c0), EC 1.6.5.2, 1.6.5.3
   NADH + H+ + 2-Demethylmenaquinone -> NAD + 2-Demethylmenaquinol  (cytosol_0)
   Genes: fig|6666666.1000604.peg.4335 or fig|6666666.1000604.peg.2627 or fig|6666666.1000604.peg.4334 or fig|6666666.1000604.peg.6097

212. Glycolate oxidase (rxn08657_c0)
   Glycolate + 2-Demethylmenaquinone -> Glyoxalate + 2-Demethylmenaquinol  (cytosol_0)
   Genes: (fig|6666666.1000604.peg.5136 or fig|6666666.1000604.peg.5134) and unknown genes

213. aldehyde dehydrogenase (glyoxylate, NAD) (rxn05734_c0)
   H2O + NAD + Glyoxalate <-> NADH + 2 H+ + Oxalate  (cytosol_0)
   Genes: fig|6666666.1000604.peg.3501 or fig|6666666.1000604.peg.1906 or fig|6666666.1000604.peg.1435 or fig|6666666.1000604.peg.3500 or fig|6666666.1000604.peg.464

214. Glycolate oxidase (rxn08655_c0)
   Glycolate + Ubiquinone-8 <-> Glyoxalate + Ubiquinol-8  (cytosol_0)
   Genes: unknown gene and (fig|6666666.1000604.peg.5136 or fig|6666666.1000604.peg.5134) and unknown gene

215. S-adenosylmethione:2-demethylmenaquinone methyltransferase (rxn10094_c0)
   S-Adenosyl-L-methionine + 2-Demethylmenaquinone -> S-Adenosyl-homocysteine + Menaquinone + H+  (cytosol_0)
   Genes: unknown gene

216. S Adenosyl L methionine unsaturated phospholipid methyltransferase methenylating (rxn06372_c0), EC 2.1.1.16
   S-Adenosyl-L-methionine + Phospholipid olefinic fatty acid <-> S-Adenosyl-homocysteine + H+ + Phospholipid methylene fatty acid  (cytosol_0)
   Genes: fig|6666666.1000604.peg.3401

217. rxn12060 (rxn12060_c0)
   Theophylline + 2 H+ + 2 S-Adenosyl-homocysteine -> XAN + 2 S-Adenosyl-L-methionine  (cytosol_0)
   Genes: unknown gene

218. NADH dehydrogenase (menaquinone-8 & 0 protons) (rxn08971_c0), EC 1.6.5.3
   NADH + H+ + Menaquinone -> NAD + Menaquinol  (cytosol_0)
   Genes: fig|6666666.1000604.peg.4335 or fig|6666666.1000604.peg.2627 or fig|6666666.1000604.peg.4334 or fig|6666666.1000604.peg.6097

219. Malate dehydrogenase (menaquinone 8 as acceptor) (rxn08901_c0), EC 1.1.99.16
   L-Malate + Menaquinone -> Oxaloacetate + Menaquinol  (cytosol_0)
   Genes: fig|6666666.1000604.peg.6277 or fig|6666666.1000604.peg.6278

220. L-Lactate dehydrogenase (menaquinone) (rxn08793_c0), EC 1.1.2.3
   L-Lactate + Menaquinone -> Pyruvate + Menaquinol  (cytosol_0)
   Genes: fig|6666666.1000604.peg.6092 or fig|6666666.1000604.peg.5255

221. D-Amino acid dehydrogenase (rxn08291_c0), EC 1.4.99.1
   H2O + FAD + H+ + D-Alanine <-> NH3 + Pyruvate + FADH2  (cytosol_0)
   Genes: fig|6666666.1000604.peg.1921 or fig|6666666.1000604.peg.5348

222. 2-Acetolactate pyruvate-lyase (carboxylating) (rxn02185_c0), EC 2.2.1.6
   TPP + ALCTT <-> Pyruvate + 2-Hydroxyethyl-ThPP  (cytosol_0)
   Genes: (fig|6666666.1000604.peg.4845 or fig|6666666.1000604.peg.4844) and fig|6666666.1000604.peg.4843

223. (S)-2-Aceto-2-hydroxybutanoate pyruvate-lyase (carboxylating) (rxn03194_c0), EC 2.2.1.6
   2-Oxobutyrate + 2-Hydroxyethyl-ThPP <-> TPP + 2-Aceto-2-hydroxybutanoate  (cytosol_0)
   Genes: (fig|6666666.1000604.peg.4845 or fig|6666666.1000604.peg.4844) and fig|6666666.1000604.peg.4843

224. Glycolate oxidase (rxn08656_c0)
   Glycolate + Menaquinone -> Glyoxalate + Menaquinol  (cytosol_0)
   Genes: (fig|6666666.1000604.peg.5134 or fig|6666666.1000604.peg.5136) and unknown genes

225. Phosphatidylglycerol synthase (n-C18:0) (rxn09113_c0), EC 2.7.8.5
   Glycerol-3-phosphate + CDP-1,2-dioctadecanoylglycerol <-> CMP + Phosphatidylglycerophosphate  (cytosol_0)
   Genes: fig|6666666.1000604.peg.3041

226. Lysophospholipase L2 (2-acylglycerophosphotidate, n-C16:0) (rxn08820_c0), EC 3.1.1.5
   H2O + 2-hexadecanoyl-sn-glycerol <-> 2 H+ + Glycerol-3-phosphate + Palmitate  (cytosol_0)
   Genes: fig|6666666.1000604.peg.4487

227. glycerol-3-phosphate acyltransferase (C14:0) (rxn08547_c0), EC 2.3.1.15
   Glycerol-3-phosphate + Myristoyl-ACP -> ACP + 1-tetradecanoyl-sn-glycerol  (cytosol_0)
   Genes: unknown gene and (fig|6666666.1000604.peg.826 or fig|6666666.1000604.peg.827)

228. glycerol-3-phosphate acyltransferase (C18:1) (rxn08552_c0), EC 2.3.1.15
   2 H+ + Glycerol-3-phosphate + Octadecenoyl-ACP -> ACP + 1-octadec-11-enoyl-sn-glycerol  (cytosol_0)
   Genes: unknown gene and (fig|6666666.1000604.peg.826 or fig|6666666.1000604.peg.827)

229. Phosphatidylglycerol synthase (n-C14:1) (rxn09110_c0), EC 2.7.8.5
   Glycerol-3-phosphate + CDP-1,2-ditetradec-7-enoylglycerol <-> CMP + Phosphatidylglycerophosphate  (cytosol_0)
   Genes: fig|6666666.1000604.peg.3041

230. Lysophospholipase L2 (2-acylglycerophosphotidate, n-C14:0) (rxn08818_c0), EC 3.1.1.5
   H2O + 2-tetradecanoyl-sn-glycerol <-> 2 H+ + Glycerol-3-phosphate + Myristic  (cytosol_0)
   Genes: fig|6666666.1000604.peg.4487

231. glycerol-3-phosphate acyltransferase (C14:1) (rxn08548_c0), EC 2.3.1.15
   2 H+ + Glycerol-3-phosphate + Tetradecenoyl-ACP -> ACP + 1-tetradec-7-enoyl-sn-glycerol  (cytosol_0)
   Genes: (fig|6666666.1000604.peg.827 or fig|6666666.1000604.peg.826) and unknown gene

232. Lysophospholipase L1 (2-acylglycerophosphotidate, n-C14:1) (periplasm) (rxn08798_c0), EC 3.1.1.5
   H2O + 1-tetradec-7-enoyl-sn-glycerol -> 2 H+ + Glycerol-3-phosphate + tetradecenoate  (cytosol_0)
   Genes: fig|6666666.1000604.peg.4487

233. glycerol 3 phosphate acyl coa acyltransferase 16 0 (rxn10202_c0), EC 2.3.1.15
   H+ + Glycerol-3-phosphate + Palmitoyl-CoA -> CoA + 1-hexadecanoyl-sn-glycerol  (cytosol_0)
   Genes: (fig|6666666.1000604.peg.826 or fig|6666666.1000604.peg.827) and unknown gene

234. Phosphatidylglycerol synthase (n-C14:0) (rxn09109_c0), EC 2.7.8.5
   Glycerol-3-phosphate + CDP-1,2-ditetradecanoylglycerol <-> CMP + Phosphatidylglycerophosphate  (cytosol_0)
   Genes: fig|6666666.1000604.peg.3041

235. glycerol-3-phosphate acyltransferase (C16:1) (rxn08550_c0), EC 2.3.1.15
   2 H+ + Glycerol-3-phosphate + Hexadecenoyl-ACP -> ACP + 1-hexadec-9-enoyl-sn-glycerol  (cytosol_0)
   Genes: unknown gene and (fig|6666666.1000604.peg.827 or fig|6666666.1000604.peg.826)

236. Lysophospholipase L1 (2-acylglycerophosphotidate, n-C16:1) (periplasm) (rxn08800_c0), EC 3.1.1.5
   H2O + 1-hexadec-9-enoyl-sn-glycerol <-> 2 H+ + Glycerol-3-phosphate + hexadecenoate  (cytosol_0)
   Genes: fig|6666666.1000604.peg.4487

237. glycerol-3-phosphate acyltransferase (C16:0) (rxn08549_c0), EC 2.3.1.15
   2 H+ + Glycerol-3-phosphate + Palmitoyl-ACP -> ACP + 1-hexadecanoyl-sn-glycerol  (cytosol_0)
   Genes: (fig|6666666.1000604.peg.826 or fig|6666666.1000604.peg.827) and unknown gene

238. isotetradecanoyl-CDPdiacylglycerol:sn-glycerol-3-phosphate 3-phosphatidyltransferase (rxn10261_c0), EC 2.7.8.5
   Glycerol-3-phosphate + CDP-1,2-diisotetradecanoylglycerol <-> CMP + Diisotetradecanoylphosphatidylglycerophosphate  (cytosol_0)
   Genes: fig|6666666.1000604.peg.3041

239. Phosphatidylglycerol synthase (n-C12:0) (rxn09108_c0), EC 2.7.8.5
   Glycerol-3-phosphate + CDP-1,2-didodecanoylglycerol <-> CMP + Phosphatidylglycerophosphate  (cytosol_0)
   Genes: fig|6666666.1000604.peg.3041

240. Phosphatidylglycerol synthase (n-C16:1) (rxn09112_c0), EC 2.7.8.5
   Glycerol-3-phosphate + CDP-1,2-dihexadec-9-enoylglycerol <-> CMP + Phosphatidylglycerophosphate  (cytosol_0)
   Genes: fig|6666666.1000604.peg.3041

241. Lysophospholipase L1 (2-acylglycerophosphoethanolamine, n-C16:1) (periplasm) (rxn08807_c0), EC 3.1.1.5
   H2O + 1-Acyl-sn-glycero-3-phosphoethanolamine <-> H+ + Glycerophosphoethanolamine + hexadecenoate  (cytosol_0)
   Genes: fig|6666666.1000604.peg.4487

242. Lysophospholipase L2 (2-acylglycerophosphoethanolamine, n-C12:0) (rxn08838_c0), EC 3.1.1.5
   H2O + 2-Acyl-sn-glycero-3-phosphoethanolamine <-> H+ + Glycerophosphoethanolamine + ddca  (cytosol_0)
   Genes: fig|6666666.1000604.peg.4487

243. Lysophospholipase L1 (2-acylglycerophosphoethanolamine, n-C18:1) (periplasm) (rxn08809_c0), EC 3.1.1.5
   H2O + L-2-Lysophosphatidylethanolamine <-> H+ + Glycerophosphoethanolamine + octadecenoate  (cytosol_0)
   Genes: fig|6666666.1000604.peg.4487

244. Lysophospholipase L2 (2-acylglycerophosphoethanolamine, n-C16:0) (rxn08841_c0), EC 3.1.1.5
   H2O + 2-Acyl-sn-glycero-3-phosphoethanolamine <-> H+ + Palmitate + Glycerophosphoethanolamine  (cytosol_0)
   Genes: fig|6666666.1000604.peg.4487

245. Lysophospholipase L1 (2-acylglycerophosphoglycerol, n-C16:0) (periplasm) (rxn08813_c0), EC 3.1.1.5
   H2O + 1-Acyl-sn-glycero-3-phosphoglycerol <-> H+ + Palmitate + Glycerophosphoglycerol  (cytosol_0)
   Genes: fig|6666666.1000604.peg.4487

246. Lysophospholipase L2 (2-acylglycerophosphoglycerol, n-C16:0) (rxn08848_c0), EC 3.1.1.5
   H2O + 2-Acyl-sn-glycero-3-phosphoglycerol <-> H+ + Palmitate + Glycerophosphoglycerol  (cytosol_0)
   Genes: fig|6666666.1000604.peg.4487

247. Lysophospholipase L1 (2-acylglycerophosphoethanolamine, n-C16:0) (periplasm) (rxn08806_c0), EC 3.1.1.5
   H2O + 1-Acyl-sn-glycero-3-phosphoethanolamine <-> H+ + Palmitate + Glycerophosphoethanolamine  (cytosol_0)
   Genes: fig|6666666.1000604.peg.4487

248. Lysophospholipase L2 (2-acylglycerophosphoethanolamine, n-C18:1) (rxn08844_c0), EC 3.1.1.5
   H2O + 2-Acyl-sn-glycero-3-phosphoethanolamine <-> H+ + Glycerophosphoethanolamine + octadecenoate  (cytosol_0)
   Genes: fig|6666666.1000604.peg.4487

249. Lysophospholipase L2 (2-acylglycerophosphoethanolamine, n-C14:0) (rxn08839_c0), EC 3.1.1.5
   H2O + 2-Acyl-sn-glycero-3-phosphoethanolamine <-> H+ + Glycerophosphoethanolamine + Myristic  (cytosol_0)
   Genes: fig|6666666.1000604.peg.4487

250. Lysophospholipase L2 (2-acylglycerophosphoethanolamine, n-C18:0) (rxn08843_c0), EC 3.1.1.5
   H2O + 2-Acyl-sn-glycero-3-phosphoethanolamine <-> H+ + Glycerophosphoethanolamine + ocdca  (cytosol_0)
   Genes: fig|6666666.1000604.peg.4487

251. Lysophospholipase L1 (2-acylglycerophosphoethanolamine, n-C14:0) (periplasm) (rxn08804_c0), EC 3.1.1.5
   H2O + 1-Acyl-sn-glycero-3-phosphoethanolamine <-> H+ + Glycerophosphoethanolamine + Myristic  (cytosol_0)
   Genes: fig|6666666.1000604.peg.4487

252. Lysophospholipase L1 (2-acylglycerophosphoethanolamine, n-C12:0) (periplasm) (rxn08803_c0), EC 3.1.1.5
   H2O + 1-Acyl-sn-glycero-3-phosphoethanolamine <-> H+ + Glycerophosphoethanolamine + ddca  (cytosol_0)
   Genes: fig|6666666.1000604.peg.4487

253. Lysophospholipase L1 (2-acylglycerophosphoethanolamine, n-C14:1) (periplasm) (rxn08805_c0), EC 3.1.1.5
   H2O + 1-Acyl-sn-glycero-3-phosphoethanolamine <-> H+ + Glycerophosphoethanolamine + tetradecenoate  (cytosol_0)
   Genes: fig|6666666.1000604.peg.4487

254. Lysophospholipase L2 (2-acylglycerophosphoethanolamine, n-C16:1) (rxn08842_c0), EC 3.1.1.5
   H2O + 2-Acyl-sn-glycero-3-phosphoethanolamine <-> H+ + Glycerophosphoethanolamine + hexadecenoate  (cytosol_0)
   Genes: fig|6666666.1000604.peg.4487

255. Lysophospholipase L1 (2-acylglycerophosphoglycerol, n-C16:1) (periplasm) (rxn08814_c0), EC 3.1.1.5
   H2O + 1-Acyl-sn-glycero-3-phosphoglycerol <-> H+ + Glycerophosphoglycerol + hexadecenoate  (cytosol_0)
   Genes: fig|6666666.1000604.peg.4487

256. Lysophospholipase L2 (2-acylglycerophosphoglycerol, n-C12:0) (rxn08845_c0), EC 3.1.1.5
   H2O + 2-Acyl-sn-glycero-3-phosphoglycerol <-> H+ + ddca + Glycerophosphoglycerol  (cytosol_0)
   Genes: fig|6666666.1000604.peg.4487

257. Lysophospholipase L1 (2-acylglycerophosphoglycerol, n-C12:0) (periplasm) (rxn08810_c0), EC 3.1.1.5
   H2O + 1-Acyl-sn-glycero-3-phosphoglycerol <-> H+ + ddca + Glycerophosphoglycerol  (cytosol_0)
   Genes: fig|6666666.1000604.peg.4487

258. Lysophospholipase L1 (2-acylglycerophosphoglycerol, n-C18:0) (periplasm) (rxn08815_c0), EC 3.1.1.5
   H2O + 1-Acyl-sn-glycero-3-phosphoglycerol <-> H+ + ocdca + Glycerophosphoglycerol  (cytosol_0)
   Genes: fig|6666666.1000604.peg.4487

259. Lysophospholipase L2 (2-acylglycerophosphoglycerol, n-C18:0) (rxn08850_c0), EC 3.1.1.5
   H2O + 2-Acyl-sn-glycero-3-phosphoglycerol <-> H+ + ocdca + Glycerophosphoglycerol  (cytosol_0)
   Genes: fig|6666666.1000604.peg.4487

260. Phospholipase A2 (phosphatidylethanolamine, n-C18:0) (periplasm) (rxn09156_c0), EC 3.1.1.4
   3 H+ + ocdca + L-2-Lysophosphatidylethanolamine -> H2O + phosphatidylethanolamine  (cytosol_0)
   Genes: unknown gene

261. Phospholipase A1 (phosphatidate, n-C18:0) (periplasm) (rxn09128_c0), EC 3.1.1.32
   ocdca + H+ + 2-octadecanoyl-sn-glycerol -> 1,2-dioctadecanoyl-sn-glycerol + H2O  (cytosol_0)
   Genes: unknown gene

262. CDP-diacylglycerol synthetase (n-C18:0) (rxn08311_c0), EC 2.7.7.41
   CTP + 1,2-dioctadecanoyl-sn-glycerol <-> PPi + H+ + CDP-1,2-dioctadecanoylglycerol  (cytosol_0)
   Genes: fig|6666666.1000604.peg.2982

263. diacylglycerol kinase (n-C18:0) (rxn08299_c0), EC 2.7.1.107
   ATP + 1,2-Diacyl-sn-glycerol <-> ADP + 1,2-dioctadecanoyl-sn-glycerol  (cytosol_0)
   Genes: fig|6666666.1000604.peg.3653

264. Phospholipase A1 (phosphatidylglycerol, n-C18:0) (periplasm) (rxn09142_c0), EC 3.1.1.32
   H+ + 2-Acyl-sn-glycero-3-phosphoglycerol + ocdca -> Phosphatidylglycerol + H2O  (cytosol_0)
   Genes: unknown gene

265. stearoyl-cardiolipin synthase (rxn10336_c0)
   2 Phosphatidylglycerol -> Glycerol + Stearoylcardiolipin (B.  (cytosol_0)
   Genes: unknown gene